EMBL GEMs Marininema mesophilum DSM 45610: Transport, extracellular
Organism: Marininema mesophilum DSM 45610
32 reactions and 19 genes.
The model file names no subsystems; reactions are grouped by the subsystem or pathway that their identifiers have in BiGG, VMH, KEGG or MetaCyc, so a group may be only a fragment of its pathway.

1. 4 aminobutyrate reversible transport in via proton symport (ABUTt2r)
   4-Aminobutanoate [extracellular space] + H+ [extracellular space] <=> 4-Aminobutanoate [cytosol] + H+ [cytosol]
   Genes: WP_091742842.1

2. Acetaldehyde reversible transport (ACALDt)
   Acetaldehyde [extracellular space] <=> Acetaldehyde [cytosol]
   Genes: none (spontaneous)

3. L arganine reversible transport via proton symport (ARGt2r)
   L-Arginine [extracellular space] + H+ [extracellular space] => L-Arginine [cytosol] + H+ [cytosol]
   Genes: WP_091734637.1 or WP_091742916.1

4. ARGtiDF (ARGt5r)
   L-Arginine [extracellular space] <=> L-Arginine [cytosol]
   Genes: WP_091740537.1

5. Lysine/Cadaverine antiporter (CADVt)
   1,5-Diaminopentane [cytosol] + H+ [extracellular space] + L-Lysine [extracellular space] => H+ [cytosol] + L-Lysine [cytosol] + 1,5-Diaminopentane [extracellular space]

6. LYStiDF (LYSt5r)
   L-Lysine [extracellular space] <=> L-Lysine [cytosol]
   Genes: WP_091740537.1

7. CO2 transporter via diffusion (CO2t)
   CO2 [extracellular space] <=> CO2 [cytosol]
   Genes: none (spontaneous)

8. Deoxycytidine transport in via proton symport (DCYTt2)
   Deoxycytidine [extracellular space] + H+ [extracellular space] => Deoxycytidine [cytosol] + H+ [cytosol]
   Genes: WP_091736244.1

9. D lactate transport via proton symport (D_LACt2)
   H+ [extracellular space] + D-Lactate [extracellular space] <=> H+ [cytosol] + D-Lactate [cytosol]
   Genes: WP_091738243.1 or WP_091739793.1

10. Deoxyribose transport via ABC system (DRIBabc)
   ATP [cytosol] + H2O [cytosol] + Deoxyribose [extracellular space] => ADP [cytosol] + H+ [cytosol] + Phosphate [cytosol] + Deoxyribose [cytosol]

11. Glyceraldehyde facilitated diffusion (GLYALDt)
   D-Glyceraldehyde [extracellular space] <=> D-Glyceraldehyde [cytosol]
   Genes: WP_091734645.1

12. Glycolate transport via proton symport, reversible (GLYCLTt2r)
   Glycolate [extracellular space] + H+ [extracellular space] <=> Glycolate [cytosol] + H+ [cytosol]
   Genes: WP_091738243.1

13. Glycerol transport via channel (GLYCt)
   Glycerol [cytosol] <=> Glycerol [extracellular space]
   Genes: WP_091734645.1

14. Guanine reversible transport via proton symport (GUAt2r)
   Guanine [extracellular space] + H+ [extracellular space] => Guanine [cytosol] + H+ [cytosol]
   Genes: WP_091741222.1

15. H2O transport via diffusion (H2Ot)
   H2O [extracellular space] <=> H2O [cytosol]
   Genes: none (spontaneous)

16. H2St
   Hydrogen sulfide [extracellular space] <=> Hydrogen sulfide [cytosol]
   Genes: none (spontaneous)

17. Hypoxanthine reversible transport via proton symport (HXANt2r)
   H+ [extracellular space] + Hypoxanthine [extracellular space] => H+ [cytosol] + Hypoxanthine [cytosol]
   Genes: WP_091741222.1

18. Potassium reversible transport  via proton symport (Kt2r)
   H+ [extracellular space] + Potassium [extracellular space] => H+ [cytosol] + Potassium [cytosol]
   Genes: WP_091738602.1 or (WP_091738602.1 and WP_091738605.1)

19. L lactate reversible transport via proton symport (L_LACt2r)
   H+ [extracellular space] + L-Lactate [extracellular space] <=> H+ [cytosol] + L-Lactate [cytosol]
   Genes: WP_091738243.1

20. L lysine reversible transport via proton symport (LYSt2r)
   H+ [extracellular space] + L-Lysine [extracellular space] => H+ [cytosol] + L-Lysine [cytosol]
   Genes: WP_091735800.1

21. Sodium proton antiporter  HNA is 11 (NAt3_1)
   Sodium [cytosol] + H+ [extracellular space] => H+ [cytosol] + Sodium [extracellular space]
   Genes: WP_091742721.1

22. Ammonia reversible transport (NH4t)
   Ammonium [extracellular space] <=> Ammonium [cytosol]
   Genes: WP_091741068.1 (can also be spontaneous)

23. NMN permease (NMNP)
   NMN [extracellular space] => NMN [cytosol]
   Genes: WP_091735269.1

24. NO transport (diffusion) (NOt)
   Nitric oxide [extracellular space] <=> Nitric oxide [cytosol]

25. O2 transport  diffusion (O2t)
   O2 [extracellular space] <=> O2 [cytosol]
   Genes: none (spontaneous)

26. Pantothenate reversible transport via proton symport (PNTOt2)
   H+ [extracellular space] + (R)-Pantothenate [extracellular space] <=> H+ [cytosol] + (R)-Pantothenate [cytosol]
   Genes: WP_091740955.1

27. L proline reversible transport via proton symport (PROt2r)
   H+ [extracellular space] + L-Proline [extracellular space] <=> H+ [cytosol] + L-Proline [cytosol]
   Genes: WP_091735987.1 or WP_091742842.1

28. Spermidine transport out via proton antiport (SPMDt3)
   Spermidine [cytosol] + H+ [extracellular space] => H+ [cytosol] + Spermidine [extracellular space]
   Genes: WP_091737205.1

29. Urea transport via facilitate diffusion (UREAt)
   Urea [extracellular space] <=> Urea [cytosol]
   Genes: WP_091734645.1

30. Uridine transport in via proton symport (URIt2)
   H+ [extracellular space] + Uridine [extracellular space] => H+ [cytosol] + Uridine [cytosol]
   Genes: WP_091736244.1

31. Ornithine transport via diffusion (ORNt)
   Ornithine [extracellular space] <=> Ornithine [cytosol]
   Genes: WP_091740537.1

32. Putrescine/ornithine antiporter (PTRCORNt7)
   Ornithine [cytosol] + Putrescine [extracellular space] <=> Putrescine [cytosol] + Ornithine [extracellular space]
   Genes: WP_091739753.1

Genes: WP_091742842.1, WP_091734637.1, WP_091742916.1, WP_091740537.1, WP_091736244.1, WP_091738243.1, WP_091739793.1, WP_091734645.1, WP_091741222.1, WP_091738602.1, WP_091738605.1, WP_091735800.1, WP_091742721.1, WP_091741068.1, WP_091735269.1, WP_091740955.1, WP_091735987.1, WP_091739753.1, WP_091737205.1